Pathway: Folate transport and metabolism - Rhizobium binxianense
KEGG pathway rbin04981
Organism: Rhizobium binxianense (Prokaryotes > Bacteria > Alphaproteobacteria > Rhizobium)
Genes are placed on KEGG's reference pathway by orthology. The organism may not use every step.
Class: Organismal Systems > Digestive system

Genes:
  PO860_16640: 5-formyltetrahydrofolate cyclo-ligase [K01934; EC 6.3.3.2]
  PO860_12805: dihydrofolate reductase [K00287; EC 1.5.1.3]
  PO860_05770: serine hydroxymethyltransferase [K00600; EC 2.1.2.1]
  thyA (PO860_13140): (GenBank) thymidylate synthase [K00560; EC 2.1.1.45]
  metH (PO860_13750): (GenBank) methionine synthase [K00548; EC 2.1.1.13]
